One subsystem of Gut microbiome atlas model msp_0188, a genome-scale metabolic model of Erysipelatoclostridium sp1 (metagenomic species pangenome msp_0188): 12 reactions.
The model file names no subsystems; reactions are grouped by the subsystem or pathway that their identifiers have in BiGG, VMH, KEGG or MetaCyc, so a group may be only a fragment of its pathway.

- NADH + CO2 + 2-Oxobutyrate ⇌ NAD + D-erythro-3-Methylmalate in the cytosol. rxn00735 (EC 1.1.1.85), no gene assigned.
- H2O + Citraconate ⇌ D-erythro-3-Methylmalate in the cytosol. rxn02751, no gene assigned.
- H2O + Acetyl-CoA + 3-Methyl-2-oxobutanoate → CoA + H+ + 2-Isopropylmalate in the cytosol. 3-Carboxy-3-hydroxy-4-methylpentanoate 3-methyl-2-oxobutanoate-lyase (EC 2.3.3.13, 4.1.3.12), no gene assigned.
- 2-Isopropylmalate ⇌ H2O + 2-Isopropylmaleate in the cytosol. 2-Isopropylmalate hydro-lyase (EC 4.2.1.33), no gene assigned.
- 3-Isopropylmalate ⇌ H2O + 2-Isopropylmaleate in the cytosol. 3-Isopropylmalate hydro-lyase (EC 4.2.1.33), no gene assigned.
- D-Citramalate ⇌ H2O + Citraconate in the cytosol. (R)-2-Methylmalate hydro-lyase (EC 4.2.1.35), no gene assigned.
- NAD + 3-Isopropylmalate ⇌ NADH + H+ + 2-isopropyl-3-oxosuccinate in the cytosol. 3-Isopropylmalate:NAD+ oxidoreductase (EC 1.1.1.85), no gene assigned.
- NADPH + H+ + 2-Oxo-3-hydroxyisovalerate → NADP + 2,3-Dihydroxy-isovalerate in the cytosol. (R)-2,3-Dihydroxy-3-methylbutanoate:NADP+ oxidoreductase (EC 1.1.1.86), no gene assigned.
- Pyruvate + H+ + 2-Oxobutyrate → CO2 + 2-Aceto-2-hydroxybutanoate in the cytosol. 2-aceto-2-hydroxybutanoate synthase (EC 4.1.3.18), no gene assigned.
- 2-Aceto-2-hydroxybutanoate ⇌ (R)-3-Hydroxy-3-methyl-2-oxopentanoate in the cytosol. (S)-2-Aceto-2-hydroxybutanoate:NADP+ oxidoreductase (isomerizing) (EC 1.1.1.86, 5.4.99.3), no gene assigned.
- NADPH + H+ + (R)-3-Hydroxy-3-methyl-2-oxopentanoate → NADP + 2,3-Dihydroxy-3-methylvalerate in the cytosol. (R)-2,3-Dihydroxy-3-methylpentanoate:NADP+ oxidoreductase (EC 1.1.1.86), no gene assigned.
- 2,3-Dihydroxy-3-methylvalerate → H2O + 3MOP in the cytosol. (R)-2,3-Dihydroxy-3-methylpentanoate hydro-lyase (EC 4.2.1.9), no gene assigned.

Subsystem: Valine, leucine and isoleucine biosynthesis